A KEGG organism pathway
Organism: Shewanella psychrophila (Prokaryotes > Bacteria > other Gammaproteobacteria > Shewanella)
Genes are placed on KEGG's reference pathway by orthology. The organism may not use every step.

## Reaction sequence 1
(1) Phosphatidate => CDP-diacylglycerol. CTP + Phosphatidate <=> Diphosphate + CDP-diacylglycerol (R01799, EC 2.7.7.41). Catalysed by phosphatidate cytidylyltransferase: Sps_02127.
(2) CDP-diacylglycerol => Phosphatidylserine. CDP-diacylglycerol + L-Serine <=> CMP + Phosphatidylserine (R01800, EC 2.7.8.8). Catalysed by CDP-diacylglycerol---serine O-phosphatidyltransferase: Sps_00827; CDP-diacylglycerol---serine O-phosphatidyltransferase: Sps_04394.
(3) Phosphatidylserine => Phosphatidylethanolamine. Phosphatidylserine <=> Phosphatidylethanolamine + CO2 (R02055, EC 4.1.1.65). Catalysed by phosphatidylserine decarboxylase: Sps_05092.

## Further reactions
  1,2-Diacyl-sn-glycerol => Phosphatidate. ATP + 1,2-Diacyl-sn-glycerol <=> ADP + Phosphatidate (R02240, EC 2.7.1.107). Catalysed by diacylglycerol kinase (ATP): Sps_01380.
  Phosphatidylcholine => 1-Acyl-sn-glycero-3-phosphocholine. Phosphatidylcholine + H2O <=> 1-Acyl-sn-glycero-3-phosphocholine + Fatty acid (R01315, EC 3.1.1.4). Catalysed by phospholipase A1/A2: Sps_04564.
  Phosphatidylcholine => 2-Acyl-sn-glycero-3-phosphocholine. Phosphatidylcholine + H2O <=> 2-Acyl-sn-glycero-3-phosphocholine + Fatty acid (R01316, EC 3.1.1.32). Catalysed by phospholipase A1/A2: Sps_04564.
  sn-Glycero-3-phosphocholine => sn-Glycerol 3-phosphate + Choline. sn-Glycero-3-phosphocholine + H2O <=> Choline + sn-Glycerol 3-phosphate (R01030, EC 3.1.4.46). Catalysed by glycerophosphoryl diester phosphodiesterase: Sps_04166, Sps_05095.
  sn-Glycerol 3-phosphate <=> Glycerone phosphate. sn-Glycerol 3-phosphate + NAD+ <=> Glycerone phosphate + NADH + H+ (R00842, EC 1.1.1.94). Catalysed by glycerol-3-phosphate dehydrogenase (NAD(P)+): Sps_05622.
  1-Acyl-sn-glycerol 3-phosphate => Phosphatidate. Phosphatidate + CoA <=> 1-Acyl-sn-glycerol 3-phosphate + Acyl-CoA (R02241, EC 2.3.1.51). Catalysed by 1-acyl-sn-glycerol-3-phosphate acyltransferase: Sps_05290.
  sn-Glycerol 3-phosphate <=> Glycerone phosphate. sn-Glycerol 3-phosphate + NADP+ <=> Glycerone phosphate + NADPH + H+ (R00844, EC 1.1.1.94). Catalysed by glycerol-3-phosphate dehydrogenase (NAD(P)+): Sps_05622.
  sn-Glycerol 3-phosphate <=> Glycerone phosphate. sn-Glycerol 3-phosphate + FAD <=> Glycerone phosphate + FADH2 (R00848, EC 1.1.5.3). Catalysed by glycerol-3-phosphate dehydrogenase: Sps_04920.
  sn-Glycerol 3-phosphate => 1-Acyl-sn-glycerol 3-phosphate. sn-Glycerol 3-phosphate + Acyl-CoA <=> 1-Acyl-sn-glycerol 3-phosphate + CoA (R00851, EC 2.3.1.15). Catalysed by glycerol-3-phosphate O-acyltransferase: Sps_00266.
  sn-Glycerol 3-phosphate => CDP-glycerol. CTP + sn-Glycerol 3-phosphate <=> Diphosphate + CDP-glycerol (R00856, EC 2.7.7.39). Catalysed by glycerol-3-phosphate cytidylyltransferase: Sps_00159.
  sn-Glycerol 3-phosphate => 1-Acyl-sn-glycerol 3-phosphate. Acyl phosphate + sn-Glycerol 3-phosphate <=> 1-Acyl-sn-glycerol 3-phosphate + Orthophosphate (R12241, EC 2.3.1.275). Catalysed by acyl phosphate:glycerol-3-phosphate acyltransferase: Sps_02548.
  Phosphatidylserine => 2-Acyl-sn-glycero-3-phosphoserine. Phosphatidylserine + H2O <=> 2-Acyl-sn-glycero-3-phosphoserine + Fatty acid (R04034, EC 3.1.1.32). Catalysed by phospholipase A1/A2: Sps_04564.
  Phosphatidylethanolamine => 1-Acyl-sn-glycero-3-phosphoethanolamine. Phosphatidylethanolamine + H2O <=> 1-Acyl-sn-glycero-3-phosphoethanolamine + Fatty acid (R02053, EC 3.1.1.4). Catalysed by phospholipase A1/A2: Sps_04564.
  sn-Glycero-3-phosphoethanolamine => Ethanolamine + sn-Glycerol 3-phosphate. sn-Glycero-3-phosphoethanolamine + H2O <=> Ethanolamine + sn-Glycerol 3-phosphate (R01470, EC 3.1.4.46). Catalysed by glycerophosphoryl diester phosphodiesterase: Sps_04166, Sps_05095.
  Phosphatidylethanolamine => 2-Acyl-sn-glycero-3-phosphoethanolamine. Phosphatidylethanolamine + H2O <=> 2-Acyl-sn-glycero-3-phosphoethanolamine + Fatty acid (R02054, EC 3.1.1.32). Catalysed by phospholipase A1/A2: Sps_04564.
  CDP-diacylglycerol => Phosphatidylglycerophosphate. CDP-diacylglycerol + sn-Glycerol 3-phosphate <=> CMP + Phosphatidylglycerophosphate (R01801, EC 2.7.8.5). Catalysed by CDP-diacylglycerol---glycerol-3-phosphate 3-phosphatidyltransferase: Sps_00610.
  Phosphatidylglycerophosphate => Phosphatidylglycerol. Phosphatidylglycerophosphate + H2O <=> Phosphatidylglycerol + Orthophosphate (R02029, EC 3.1.3.27). Catalysed by phosphatidylglycerophosphatase A: Sps_04119; phosphatidylglycerophosphatase B: Sps_03116.
  Phosphatidylglycerol => Cardiolipin. 2 Phosphatidylglycerol <=> Cardiolipin + Glycerol (R07390, EC 2.7.8.-). Catalysed by cardiolipin synthase A/B: Sps_00795.
  Phosphatidylglycerol => Cardiolipin. Phosphatidylglycerol + Phosphatidylethanolamine <=> Cardiolipin + Ethanolamine (R11062, EC 2.7.8.-). Catalysed by cardiolipin synthase C: Sps_03633.

## Other genes on the map
  Sps_00128: lysophospholipase [K01048; EC 3.1.1.5]

This pathway is Glycerophospholipid metabolism - Shewanella psychrophila.
KEGG pathway spsw00564
Class: Metabolism > Lipid metabolism

## Modules complete in this genome
  Phosphatidylethanolamine (PE) biosynthesis, PA => PS => PE (M00093)
